Organism: Hydrogenibacillus schlegelii. Proteins placed by automatic annotation (unreviewed entries).

Member: glucose-6-phosphate isomerase (EC 5.3.1.9). Genes: pgi (SA87_01355, A0A132MH29)
  alpha-D-glucose 6-phosphate = beta-D-fructose 6-phosphate [RHEA:11816]

Pathway: gluconeogenesis (carbohydrate biosynthesis) in Hydrogenibacillus schlegelii.
